Pathway: Caffeine metabolism - Enhydra lutris kenyoni (northern sea otter)
KEGG pathway elk00232
Organism: Enhydra lutris kenyoni (northern sea otter) (Eukaryotes > Animals > Mammals > Carnivora)
Projected from a reference pathway through KEGG orthologs, so not all of it need apply to this organism.
Class: Metabolism > Biosynthesis of other secondary metabolites

## Reactions
* Caffeine => 1,7-Dimethylxanthine. Caffeine + NADPH + Oxygen + H+ <=> 1,7-Dimethylxanthine + NADP+ + Formaldehyde + H2O (R07939, EC 1.14.14.1). Catalysed by cytochrome P450 family 1 subfamily A2: 111153221.
* 1-Methylxanthine => 1-Methyluric acid. 1-Methylxanthine + H2O + Oxygen <=> 1-Methyluric acid + Hydrogen peroxide (R07942, EC 1.17.3.2). Catalysed by xanthine dehydrogenase/oxidase: 111154104.
* 1,3,7-Trimethyluric acid => 3,6,8-Trimethylallantoin. 1,3,7-Trimethyluric acid + Oxygen + 2 H2O <=> 3,6,8-Trimethylallantoin + CO2 + Hydrogen peroxide (R07981, EC 1.7.3.3). Catalysed by urate oxidase: 111143395.
* 1,7-Dimethylxanthine <=> 5-Acetylamino-6-formylamino-3-methyluracil (R07940, EC 2.3.1.5). Catalysed by arylamine N-acetyltransferase: 111156822.
* 1,7-Dimethylxanthine <=> 1-Methylxanthine (R07943, EC 1.14.14.1). Catalysed by cytochrome P450 family 1 subfamily A2: 111153221.
* 1,7-Dimethylxanthine <=> 1,7-Dimethyluric acid (R07945, EC 1.14.14.1). Catalysed by cytochrome P450 family 1 subfamily A2: 111153221.
* 1,7-Dimethylxanthine => 1,7-Dimethyluric acid. 1,7-Dimethylxanthine + Oxygen + H2O <=> 1,7-Dimethyluric acid + Hydrogen peroxide (R07977, EC 1.17.3.2). Catalysed by xanthine dehydrogenase/oxidase: 111154104.
* Theobromine => 3,7-Dimethyluric acid. Theobromine + H2O + Oxygen <=> 3,7-Dimethyluric acid + Hydrogen peroxide (R07978, EC 1.17.3.2). Catalysed by xanthine dehydrogenase/oxidase: 111154104.
* 7-Methylxanthine => 7-Methyluric acid. 7-Methylxanthine + Oxygen + H2O <=> 7-Methyluric acid + Hydrogen peroxide (R07979, EC 1.17.3.2). Catalysed by xanthine dehydrogenase/oxidase: 111154104.
